Organism: Aliirhizobium smilacinae. Proteins placed by automatic annotation (unreviewed entries).

Sub-pathway: dimethylallyl diphosphate from (2E)-4-hydroxy-3-methylbutenyl diphosphate
Step 1 of 1: 4-hydroxy-3-methylbut-2-enyl diphosphate reductase (EC 1.17.7.4). Genes: ispH (FHP24_06460, A0A5C4XTH7)
  dimethylallyl diphosphate + 2 oxidized [2Fe-2S]-[ferredoxin] + H2O = (2E)-4-hydroxy-3-methylbut-2-enyl diphosphate + 2 reduced [2Fe-2S]-[ferredoxin] + 2 H(+) [RHEA:24825]
  isopentenyl diphosphate + 2 oxidized [2Fe-2S]-[ferredoxin] + H2O = (2E)-4-hydroxy-3-methylbut-2-enyl diphosphate + 2 reduced [2Fe-2S]-[ferredoxin] + 2 H(+) [RHEA:24488]

Pathway: dimethylallyl diphosphate biosynthesis (isoprenoid biosynthesis) in Aliirhizobium smilacinae.
